Citrate cycle (TCA cycle) in unclassified Agathobaculum (metagenomic species pangenome msp_1017)
Subsystem of Gut microbiome atlas model msp_1017, a genome-scale metabolic model of unclassified Agathobaculum (metagenomic species pangenome msp_1017). It holds 7 reactions.
The model file names no subsystems; reactions are grouped by the subsystem or pathway that their identifiers have in BiGG, VMH, KEGG or MetaCyc, so a group may be only a fragment of its pathway.

- ATP + Pyruvate + H2CO3 ⇌ ADP + Phosphate + Oxaloacetate + H+ in the cytosol. Pyruvate:carbon-dioxide ligase (ADP-forming) (EC 6.4.1.1), no gene assigned.
- H2O + Acetyl-CoA + Oxaloacetate → CoA + H+ + Citrate in the cytosol. Citrate oxaloacetate-lyase ((pro-3S)-CH2COO- -> acetyl-CoA) (EC 2.3.3.1, 2.3.3.3, 4.1.3.7), no gene assigned.
- Citrate ⇌ H2O + cis-Aconitate in the cytosol. citrate hydro-lyase (EC 4.2.1.3, 4.2.1.4), no gene assigned.
- Isocitrate ⇌ H2O + cis-Aconitate in the cytosol. isocitrate hydro-lyase (EC 4.2.1.3), no gene assigned.
- NAD + Isocitrate → NADH + CO2 + 2-Oxoglutarate in the cytosol. Isocitrate:NAD+ oxidoreductase (decarboxylating) (EC 1.1.1.41, 1.1.1.286), no gene assigned.
- L-Malate ⇌ H2O + Fumarate in the cytosol. (S)-Malate hydro-lyase (EC 4.2.1.2), no gene assigned.
- Succinate + Q ⇌ Fumarate + QH2 in the cytosol. Succinate:ubiquinone oxidoreductase (EC 1.3.5.1), no gene assigned.